Organism: Ameiurus melas. Proteins placed by automatic annotation (unreviewed entries).

Member: NADP-retinol dehydrogenase (EC 1.1.1.300). Genes: AMELA_G00222830 (A0A7J6A1H8), AMELA_G00220120 (A0A7J6A1Y9)
  all-trans-retinol + NADP(+) = all-trans-retinal + NADPH + H(+) [RHEA:25033]

Pathway: retinol metabolism (cofactor metabolism) in Ameiurus melas.
